A KEGG organism pathway
Organism: Pseudomonas mucidolens (Prokaryotes > Bacteria > other Gammaproteobacteria > Pseudomonas)
The steps and any description are KEGG's general ones. This genome's genes are matched to them by orthology.

Reactions:
  2-Hydroxy-2,4-pentadienoate => 4-Hydroxy-2-oxopentanoate. 2-Hydroxy-2,4-pentadienoate + H2O <=> 4-Hydroxy-2-oxopentanoate (R02601, EC 4.2.1.80). Catalysed by 2-keto-4-pentenoate hydratase: mhpD (NCTC8068_00871).
  2-Hydroxymuconate <=> gamma-Oxalocrotonate (R03966, EC 5.3.2.6). Catalysed by 4-oxalocrotonate tautomerase: NCTC8068_02408.

This pathway is Dioxin degradation - Pseudomonas mucidolens.
KEGG pathway pmud00621
Class: Metabolism > Xenobiotics biodegradation and metabolism
